EMBL GEMs Methylobacillus glycogenes JCM 2850: Cysteine Metabolism
Organism: Methylobacillus glycogenes JCM 2850
9 reactions and 16 genes.
The model file names no subsystems; reactions are grouped by the subsystem or pathway that their identifiers have in BiGG, VMH, KEGG or MetaCyc, so a group may be only a fragment of its pathway.

1. Alanyl aminopeptidase (cys-gly), EC 3.4.13.18
   Cys-Gly + H2O → L-Cysteine + Glycine  (cytosol)
   Genes: WP_025869345.1 or WP_025869564.1 or WP_025871587.1

2. Cysteine desulfurase
   L-Cysteine → L-Alanine + Sulfur  (cytosol)
   Genes: WP_025869345.1

3. Sulfate adenyltransferase, EC 2.7.7.4
   ATP + GTP + H2O + Sulfate → Adenosine 5'-phosphosulfate + GDP + Phosphate + Diphosphate  (cytosol)
   Genes: WP_025873115.1 or (WP_025869609.1 and WP_025869610.1)

4. Adenylyl-sulfate kinase, EC 2.7.1.25
   Adenosine 5'-phosphosulfate + ATP → ADP + H+ + 3'-Phosphoadenylyl sulfate  (cytosol)
   Genes: WP_025871810.1 or WP_025872306.1 or (WP_025869609.1 and WP_025869610.1)

5. Phosphoadenylyl-sulfate reductase (thioredoxin), EC 1.8.4.8
   3'-Phosphoadenylyl sulfate + Reduced thioredoxin → 2 H+ + Adenosine 3',5'-bisphosphate + Sulfite + Oxidized thioredoxin  (cytosol)
   Genes: WP_025869554.1 or WP_025869602.1 or WP_025870230.1 or (WP_025869554.1 and WP_025869602.1) or (WP_025869602.1 and WP_025870230.1)

6. 3',5'-bisphosphate nucleotidase, EC 3.1.3.7
   H2O + Adenosine 3',5'-bisphosphate → AMP + Phosphate  (cytosol)
   Genes: WP_025869779.1

7. Phosphoadenylyl-sulfate reductase (glutaredoxin), EC 1.8.4.8
   Glutaredoxin (reduced) + 3'-Phosphoadenylyl sulfate → Glutaredoxin (oxidized) + 2 H+ + Adenosine 3',5'-bisphosphate + Sulfite  (cytosol)
   Genes: WP_025869602.1 or WP_025870379.1 or WP_025871634.1 or (WP_025869602.1 and WP_025870379.1) or (WP_025869602.1 and WP_025871634.1)

8. Serine O-acetyltransferase, EC 2.3.1.30
   Acetyl-CoA + L-Serine ⇌ O-Acetyl-L-serine + CoA  (cytosol)
   Genes: WP_025869349.1

9. Cysteine synthase, EC 2.5.1.65
   O-Acetyl-L-serine + Hydrogen sulfide → Acetate + L-Cysteine + H+  (cytosol)
   Genes: WP_025872210.1

Genes: WP_025871810.1, WP_025872306.1, WP_025869609.1, WP_025869610.1, WP_025869345.1, WP_025869564.1, WP_025871587.1, WP_025869779.1, WP_025872210.1, WP_025869554.1, WP_025869602.1, WP_025870230.1, WP_025870379.1, WP_025871634.1, WP_025873115.1, WP_025869349.1